Organism: Capillibacterium thermochitinicola. Proteins placed by automatic annotation (unreviewed entries).

Sub-pathway: prephenate from chorismate
Step 1 of 1: chorismate mutase (EC 5.4.99.5). Genes: aroH (G5B42_01530, A0A8J6HZZ2)
  chorismate = prephenate [RHEA:13897]

Pathway: prephenate biosynthesis (metabolic intermediate biosynthesis) in Capillibacterium thermochitinicola.
